Transport, Outer Membrane in Mycobacterium phlei CCUG 21000
Subsystem of EMBL GEMs Mycobacterium phlei CCUG 21000, a genome-scale metabolic model of Mycobacterium phlei CCUG 21000. It holds 7 reactions.
The model file names no subsystems; reactions are grouped by the subsystem or pathway that their identifiers have in BiGG, VMH, KEGG or MetaCyc, so a group may be only a fragment of its pathway.

reaction | equation | compartment | EC | gene rule | PMID
2DHGLCNtex: Ketogluconate transport via diffusion  extracellular to periplasm | 2-Dehydro-D-gluconate [extracellular space] <=> 2-Dehydro-D-gluconate [periplasm] | several | - | - | -
3_4DHBZt2: 3,4DHBZt2 | 3,4-Dihydroxybenzoate [extracellular space] <=> 3,4-Dihydroxybenzoate [periplasm] | several | - | - | -
3MBtex: 3-methylbutanoic acid transport via diffusion (extracellular to periplasm) | 3-Methylbutanoic acid [extracellular space] <=> 3-Methylbutanoic acid [periplasm] | several | - | - | -
CATECHOLtex: Catechol transport via diffusion  extracellular to periplasm | Catechol [extracellular space] <=> Catechol [periplasm] | several | - | - | -
CHOLS_ex: CHOLS LPAREN ex RPAREN | Choline sulfate [extracellular space] <=> Choline sulfate [periplasm] | several | - | - | -
HPAtex: 4-hydroxyphenylacetate transport via diffusion (extracellular to periplasm) | 4-Hydroxyphenylacetate [extracellular space] <=> 4-Hydroxyphenylacetate [periplasm] | several | - | - | -
PHEMEtiex: Protoheme transport irreversible out via diffusion (periplasm to extracellular) | Protoheme [periplasm] => Protoheme [extracellular space] | several | - | - | -